AGORA2 Lactobacillus casei ERR2221291: Valine, leucine, and isoleucine metabolism
Organism: Lactobacillus casei ERR2221291
19 reactions and 10 genes.
Reactions are grouped by the subsystem they have in other AGORA2 strains.

reaction | equation | compartment | EC | gene rule | PMID
(S)-2-methylbutanoyl-CoA:enzyme N6-(dihydrolipoyl)lysine S-(2-methylbutanoyl)transferase | 2-methylbutanoyl-CoA(4-) + dihydrolipoamide <=> S-(2-Methylbutanoyl)-dihydrolipoamide + CoA | cytoplasm | 2.3.1.168 | ERR2221291.contigs.RAST.CDS.2651 | -
3-methylbutanoyl-CoA:enzyme N6-(dihydrolipoyl)lysine | dihydrolipoamide + Isovaleryl-CoA <=> S-(2-Methylbutanoyl)-dihydrolipoamide + CoA | cytoplasm | 2.3.1.168 | ERR2221291.contigs.RAST.CDS.2651 | -
LPAMMBT2 | 2-Methyl-1-hydroxybutyl-TPP + lipoamide <=> S-(2-Methylbutanoyl)-dihydrolipoamide + Thiamine diphosphate | cytoplasm | 1.2.4.4 | ERR2221291.contigs.RAST.CDS.2650 and ERR2221291.contigs.RAST.CDS.2649 | -
Branched-chain alpha-keto acid dehydrogenase, E1 component, beta subunit (EC 1.2.4.4) | 3-methyl-2-oxobutanoate + H+ + Thiamine diphosphate => 2-Methyl-1-hydroxypropyl-TPP + CO2 | cytoplasm | 1.2.4.4 | ERR2221291.contigs.RAST.CDS.2650 and ERR2221291.contigs.RAST.CDS.2649 | -
LPAMMPT | 2-Methyl-1-hydroxypropyl-TPP + lipoamide <=> S-(2-Methylpropanoyl)-dihydrolipoamide + Thiamine diphosphate | cytoplasm | 1.2.4.4 | ERR2221291.contigs.RAST.CDS.2649 and ERR2221291.contigs.RAST.CDS.2650 | -
2-methylpropanoyl-coa[c]:enzyme N6-(dihydrolipoyl)lysine | dihydrolipoamide + isobutyryl-CoA(4-) <=> S-(2-Methylpropanoyl)-dihydrolipoamide + CoA | cytoplasm | 2.3.1.168 | ERR2221291.contigs.RAST.CDS.2651 | -
3 methyl 2 oxopentanoate decarboxylase | 3-methyl-2-oxopentanoate + H+ + Thiamine diphosphate => 2-Methyl-1-hydroxybutyl-TPP + CO2 | cytoplasm | 1.2.4.4 | ERR2221291.contigs.RAST.CDS.2650 and ERR2221291.contigs.RAST.CDS.2649 | -
4-methyl-2-oxopentanoate decarboxylase | 4-methyl-2-oxopentanoate + H+ + Thiamine diphosphate => 3-Methyl-1-hydroxybutyl-TPP + CO2 | cytoplasm | 1.2.4.4 | ERR2221291.contigs.RAST.CDS.2649 and ERR2221291.contigs.RAST.CDS.2650 | -
LPAMMBT | 3-Methyl-1-hydroxybutyl-TPP + lipoamide <=> S-(3-Methylbutanoyl)-dihydrolipoamide + Thiamine diphosphate | cytoplasm | 1.2.4.4 | ERR2221291.contigs.RAST.CDS.2649 and ERR2221291.contigs.RAST.CDS.2650 | -
pyruvatethiamin diphosphate acetaldehydetransferase | H+ + Pyruvate + Thiamine diphosphate => CO2 + Hydroxy ethyl Thiamin diphosphate | cytoplasm | 2.2.1.6 | ERR2221291.contigs.RAST.CDS.1195 or (ERR2221291.contigs.RAST.CDS.2781 and ERR2221291.contigs.RAST.CDS.2782) | -
2-Acetolactate pyruvate-lyase (carboxylating) | (S)-2-Acetolactate + Thiamine diphosphate <=> Hydroxy ethyl Thiamin diphosphate + Pyruvate | cytoplasm | 2.2.1.6 | ERR2221291.contigs.RAST.CDS.1195 | -
Lipoamide synthase | S-Acetyldihydrolipoamide + Thiamine diphosphate => Hydroxy ethyl Thiamin diphosphate + lipoamide | cytoplasm | 1.2.4.1 | ERR2221291.contigs.RAST.CDS.2782 and ERR2221291.contigs.RAST.CDS.2781 | -
3 hydroxyisobutyrate dehydrogenase | 3-hydroxy-2-methylpropanoate + NAD+ => 2-methyl-3-oxopropanoate + H+ + NADH | cytoplasm | 1.1.1.31 | ERR2221291.contigs.RAST.CDS.612 | -
methylmalonate-semialdehyde dehydrogenase | 2-methyl-3-oxopropanoate + CoA + NAD+ => CO2 + NADH + Propanoyl-CoA | cytoplasm | 1.2.1.27 | ERR2221291.contigs.RAST.CDS.1809 | -
Isoleucine Transaminase | 2-Oxoglutarate + L-isoleucine <=> 3-methyl-2-oxopentanoate + L-glutamate | cytoplasm | 2.6.1.42 | ERR2221291.contigs.RAST.CDS.3023 | -
Leucine Transaminase | 2-Oxoglutarate + L-leucine <=> 4-methyl-2-oxopentanoate + L-glutamate | cytoplasm | 2.6.1.42, 2.6.1.6, 2.6.1.67 | ERR2221291.contigs.RAST.CDS.3023 | -
Valine Transaminase | 2-Oxoglutarate + L-valine <=> 3-methyl-2-oxobutanoate + L-glutamate | cytoplasm | 2.6.1.42, 2.6.1.6 | ERR2221291.contigs.RAST.CDS.3023 | -
2-Methylacetyl-CoA thiolase | 2-methylacetoacetyl-CoA(4-) + CoA => Acetyl-CoA + Propanoyl-CoA | cytoplasm | 2.3.1.16 | ERR2221291.contigs.RAST.CDS.2314 | -
methylmalonate-semialdehyde dehydrogenase (malonic semialdehyde) | CoA + 3-oxopropanoate + NAD+ => Acetyl-CoA + CO2 + NADH | cytoplasm | 1.2.1.27 | ERR2221291.contigs.RAST.CDS.1809 | -